Organism: Bos indicus x Bos taurus. Proteins placed by automatic annotation (unreviewed entries).

Member: N-acylneuraminate cytidylyltransferase (EC 2.7.7.43). Genes: CMAS (A0A4W2DD21)
  an N-acylneuraminate + CTP = a CMP-N-acyl-beta-neuraminate + diphosphate [RHEA:11344]
Member: CMP-N-acetylneuraminate monooxygenase (EC 1.14.18.2). Genes: LOC113881341 (A0A4W2HIP2)
  CMP-N-acetyl-beta-neuraminate + 2 Fe(II)-[cytochrome b5] + O2 + 2 H(+) = CMP-N-glycoloyl-beta-neuraminate + 2 Fe(III)-[cytochrome b5] + H2O [RHEA:16145]

Pathway: N-acetylneuraminate metabolism (amino-sugar metabolism) in Bos indicus x Bos taurus.
